L-threonine biosynthesis in Kaistella chaponensis

Class: Amino-acid biosynthesis. Proteins placed by automatic annotation (unreviewed entries).

Sub-pathway: L-threonine from L-aspartate
Step 1 of 5: aspartate kinase (EC 2.7.2.4). Genes: SAMN05421789_101255 (A0A1N7J8T0)
  L-aspartate + ATP = 4-phospho-L-aspartate + ADP [RHEA:23776]
Step 2 of 5: aspartate-semialdehyde dehydrogenase (EC 1.2.1.11). Genes: asd (SAMN05421789_10838, A0A1N7MB38)
  L-aspartate 4-semialdehyde + phosphate + NADP(+) = 4-phospho-L-aspartate + NADPH + H(+) [RHEA:24284]
Step 3 of 5: homoserine dehydrogenase (EC 1.1.1.3). Genes: SAMN05421789_10255 (A0A1N7JHE0)
  L-homoserine + NAD(+) = L-aspartate 4-semialdehyde + NADH + H(+) [RHEA:15757]
  L-homoserine + NADP(+) = L-aspartate 4-semialdehyde + NADPH + H(+) [RHEA:15761]
